One subsystem of EMBL GEMs Streptomyces nanshensis SCSIO 10429, a genome-scale metabolic model of Streptomyces nanshensis SCSIO 10429: 3 reactions and 2 genes.
The model file names no subsystems; reactions are grouped by the subsystem or pathway that their identifiers have in BiGG, VMH, KEGG or MetaCyc, so a group may be only a fragment of its pathway.

1. HPA permease
   H+ [periplasm] + 3 Hydroxyphenylacetic acid [periplasm] => H+ [cytosol] + 3 Hydroxyphenylacetic acid [cytosol]
   Genes: WP_070015865.1

2. HPA monooxygenase, EC 1.14.14.9
   H+ + NADH + O2 + 3 Hydroxyphenylacetic acid => H2O + NAD+ + 3-4-Dihydroxyphenylacetate  (cytosol)

3. Phenylacetic acid transport via outer membrane porin
   Phenylacetic acid [extracellular space] <=> Phenylacetic acid [periplasm]
   Genes: WP_070014632.1

Subsystem: Aromatic Acid Breakdown